A KEGG organism pathway
Organism: Treponema succinifaciens (Prokaryotes > Bacteria > Spirochaetota > Treponema)
Derived from the reference map by orthology, which does not show that the pathway is active here.

Reaction sequence 1:
Step 1: Oxaloacetate + Acetyl-CoA <=> Citrate. Citrate + CoA <=> Acetyl-CoA + H2O + Oxaloacetate (R00351, EC 2.3.3.1, 2.3.3.5). Catalysed by citrate synthase: Tresu_0609.
Step 2: Citrate <=> Isocitrate. Citrate <=> cis-Aconitate + H2O (R01325, EC 4.2.1.3). Catalysed by aconitate hydratase: Tresu_0536. Then: Isocitrate <=> cis-Aconitate + H2O (R01900, EC 4.2.1.3). Catalysed by aconitate hydratase: Tresu_0536. Alternatively: Citrate <=> Isocitrate (R01324, EC 4.2.1.3). Catalysed by aconitate hydratase: Tresu_0536.
Step 3: Isocitrate => 2-Oxoglutarate. Isocitrate + NADP+ <=> Oxalosuccinate + NADPH + H+ (R01899, EC 1.1.1.42). Catalysed by isocitrate dehydrogenase: Tresu_0393. Then: Oxalosuccinate <=> 2-Oxoglutarate + CO2 (R00268, EC 1.1.1.42). Catalysed by isocitrate dehydrogenase: Tresu_0393. Alternatively: Isocitrate + NADP+ <=> 2-Oxoglutarate + CO2 + NADPH + H+ (R00267, EC 1.1.1.42). Catalysed by isocitrate dehydrogenase: Tresu_0393.

Further reactions:
* Fumarate <=> (S)-Malate. (S)-Malate <=> Fumarate + H2O (R01082, EC 4.2.1.2). Catalysed by fumarate hydratase, class II: Tresu_1313.
* Oxaloacetate => Phosphoenolpyruvate. GTP + Oxaloacetate <=> GDP + Phosphoenolpyruvate + CO2 (R00431, EC 4.1.1.32). Catalysed by phosphoenolpyruvate carboxykinase (GTP): Tresu_2076.
* Oxaloacetate => Phosphoenolpyruvate. ITP + Oxaloacetate <=> IDP + Phosphoenolpyruvate + CO2 (R00726, EC 4.1.1.32). Catalysed by phosphoenolpyruvate carboxykinase (GTP): Tresu_2076.

Compounds on the reference map, across all species:
Pyruvate; Acetyl-CoA; 2-Oxoglutarate; Oxaloacetate; Succinate; Thiamin diphosphate; Phosphoenolpyruvate; Succinyl-CoA; Fumarate; (S)-Malate; Citrate; Isocitrate; cis-Aconitate; 2-(alpha-Hydroxyethyl)thiamine diphosphate; Oxalosuccinate; 3-Carboxy-1-hydroxypropyl-ThPP; Enzyme N6-(lipoyl)lysine; Enzyme N6-(dihydrolipoyl)lysine; [Dihydrolipoyllysine-residue succinyltransferase] S-succinyldihydrolipoyllysine; [Dihydrolipoyllysine-residue acetyltransferase] S-acetyldihydrolipoyllysine

This pathway is Citrate cycle (TCA cycle) - Treponema succinifaciens.
KEGG pathway tsu00020
Class: Metabolism > Carbohydrate metabolism

The citrate cycle (TCA cycle, Krebs cycle) is an important aerobic pathway for the final steps of the oxidation of carbohydrates and fatty acids. The cycle starts with acetyl-CoA, the activated form of acetate, derived from glycolysis and pyruvate oxidation for carbohydrates and from beta oxidation of fatty acids. The two-carbon acetyl group in acetyl-CoA is transferred to the four-carbon compound of oxaloacetate to form the six-carbon compound of citrate. In a series of reactions two carbons in citrate are oxidized to CO2 and the reaction pathway supplies NADH for use in the oxidative phosphorylation and other metabolic processes. The pathway also supplies important precursor metabolites including 2-oxoglutarate. At the end of the cycle the remaining four-carbon part is transformed back to oxaloacetate. According to the genome sequence data, many organisms seem to lack genes for the full cycle, but contain genes for specific segments.

Modules complete in this genome:
* Citrate cycle, first carbon oxidation, oxaloacetate => 2-oxoglutarate (M00010)

Related pathways:
* Glycolysis / Gluconeogenesis; Ascorbate and aldarate metabolism; Fatty acid biosynthesis; Oxidative phosphorylation; Arginine biosynthesis; Alanine, aspartate and glutamate metabolism; Valine, leucine and isoleucine degradation; Tyrosine metabolism; D-Amino acid metabolism; Glyoxylate and dicarboxylate metabolism
